One subsystem of EMBL GEMs Corynebacterium lactis RW2 5, a genome-scale metabolic model of Corynebacterium lactis RW2 5: 10 reactions.
The model file names no subsystems; reactions are grouped by the subsystem or pathway that their identifiers have in BiGG, VMH, KEGG or MetaCyc, so a group may be only a fragment of its pathway.

1. FASm220
   3 H+ + (S)-Methylmalonyl-CoA + 2 Nicotinamide adenine dinucleotide phosphate - reduced + Arachidic acid => CO2 + Coenzyme A + H2O + 2 Nicotinamide adenine dinucleotide phosphate + Methyl behenic acid  (cytosol)

2. FASm240
   3 H+ + (S)-Methylmalonyl-CoA + 2 Nicotinamide adenine dinucleotide phosphate - reduced + Methyl behenic acid => CO2 + Coenzyme A + H2O + 2 Nicotinamide adenine dinucleotide phosphate + Dimethyl lignoceric acid  (cytosol)

3. FASm260
   3 H+ + (S)-Methylmalonyl-CoA + 2 Nicotinamide adenine dinucleotide phosphate - reduced + Dimethyl lignoceric acid => CO2 + Coenzyme A + H2O + 2 Nicotinamide adenine dinucleotide phosphate + Tri-methyl hexacosanoate  (cytosol)

4. FASm280
   3 H+ + (S)-Methylmalonyl-CoA + 2 Nicotinamide adenine dinucleotide phosphate - reduced + Tri-methyl hexacosanoate => CO2 + Coenzyme A + H2O + 2 Nicotinamide adenine dinucleotide phosphate + Tetra-methyl octacosanoate  (cytosol)

5. PDIMAS
   2 H+ + 2 Tetra-methyl octacosanoate + Phthiocerol A => 2 H2O + Phthiocerol dimycocerosate A (Mtb)  (cytosol)

6. GGLUCT2
   5 L Glutamyl L alanine => L-Alanine + 5-Oxoproline  (cytosol)

7. PREPTHS
   14 H+ + 2 Malonyl-CoA + 2 (S)-Methylmalonyl-CoA + 10 Nicotinamide adenine dinucleotide phosphate - reduced + Eicosanoyl-ACP (n-C20:0) => 2 CO2 + 4 Coenzyme A + 5 H2O + 10 Nicotinamide adenine dinucleotide phosphate + Phthiocerol precursor bound ACP  (cytosol)

8. PREPHACPH
   H2O + Phthiocerol precursor bound ACP => Acyl carrier protein + H+ + Phthiocerol precursor  (cytosol)

9. PHTHDLS
   H+ + Phthiocerol precursor => CO2 + Phthiodolone  (cytosol)

10. PHTHS
   S-Adenosyl-L-methionine + Nicotinamide adenine dinucleotide phosphate - reduced + Phthiodolone => S-Adenosyl-L-homocysteine + Nicotinamide adenine dinucleotide phosphate + Phthiocerol A  (cytosol)

Subsystem: Membrane Metabolism